Nucleotide Salvage Pathway in Psychrobacter phenylpyruvicus DSM 7000 NBRC 102152
Subsystem of EMBL GEMs Psychrobacter phenylpyruvicus DSM 7000 NBRC 102152, a genome-scale metabolic model of Psychrobacter phenylpyruvicus DSM 7000 NBRC 102152. It holds 60 reactions and 40 genes.
The model file names no subsystems; reactions are grouped by the subsystem or pathway that their identifiers have in BiGG, VMH, KEGG or MetaCyc, so a group may be only a fragment of its pathway.

- AMP + ATP <-> 2 ADP in the cytosol. Adenylate kinase (EC 2.7.4.3), encoded by WP_028859275.1.
- AMP + GTP <-> ADP + GDP in the cytosol. Adentylate kinase (GTP) (EC 2.7.4.4), encoded by WP_028859275.1.
- ATP -> CAMP + Diphosphate in the cytosol. Adenylate cyclase (EC 4.6.1.1), encoded by WP_028859933.1 or WP_051584544.1.
- CAMP + H2O -> AMP + H+ in the cytosol. 3',5'-cyclic-nucleotide phosphodiesterase (EC 3.1.4.53), encoded by WP_037032108.1.
- Adenosine + ATP -> ADP + AMP + H+ in the cytosol. Adenosine kinase (EC 2.7.1.74), encoded by WP_028859275.1 or WP_028859735.1.
- Adenine + 5-Phospho-alpha-D-ribose 1-diphosphate -> AMP + Diphosphate in the cytosol. Adenine phosphoribosyltransferase (EC 2.4.2.8), encoded by WP_037031929.1.
- 2 ATP + H+ -> P1,P4-Bis(5'-adenosyl) tetraphosphate + Diphosphate in the cytosol. Ap4A synthetase (EC 2.7.7), encoded by WP_028858576.1.
- P1,P4-Bis(5'-adenosyl) tetraphosphate + H2O -> 2 ADP + 2 H+ in the cytosol. Ap4A hydrolase (EC 3.6.1.41), encoded by WP_028858467.1.
- ATP + H+ + H2O -> ITP + Ammonium in the cytosol. ATP amine hydrolysis (spontaneous) (EC 3.5.4.18), spontaneous (no gene).
- AMP + ITP <-> ADP + IDP in the cytosol. Adentylate kinase (ITP), encoded by WP_028859275.1.
- H2O + ITP -> H+ + IDP + Phosphate in the cytosol. Nucleoside-triphosphatase (ITP) (EC 3.6.1.5), encoded by WP_028859279.1.
- H2O + ITP -> H+ + IMP + Diphosphate in the cytosol. Nucleoside triphosphate pyrophosphorylase (itp) (EC 3.6.1.8), encoded by WP_028859159.1 or WP_037032035.1.
- Cytosine + H+ + H2O -> Ammonium + Uracil in the cytosol. Cytosine deaminase (EC 3.5.4.1), encoded by WP_028859360.1 or WP_051584449.1.
- 5-Phospho-alpha-D-ribose 1-diphosphate + Uracil -> Diphosphate + UMP in the cytosol. Uracil phosphoribosyltransferase (EC 2.4.2.9), encoded by WP_028859658.1.
- ATP + UMP <-> ADP + UDP in the cytosol. UMP kinase (EC 2.7.4.4), encoded by WP_028858701.1 or WP_028859012.1.
- ATP + CMP <-> ADP + CDP in the cytosol. Cytidylate kinase (CMP) (EC 2.7.4.25), encoded by WP_028859012.1.
- ATP + CDP <-> ADP + CTP in the cytosol. Nucleoside-diphosphate kinase (ATP:CDP) (EC 2.7.4.6), encoded by WP_028859069.1 or WP_028859275.1.
- CTP + H2O -> CDP + H+ + Phosphate in the cytosol. Nucleoside-triphosphatase (CTP) (EC 3.6.1.5), encoded by WP_028859279.1.
- CDP + Reduced thioredoxin -> DCDP + H2O + Oxidized thioredoxin in the cytosol. Ribonucleoside-diphosphate reductase (CDP) (EC 1.17.4.1), encoded by WP_028859582.1 or (WP_028859023.1 and WP_081794416.1) or (WP_028859023.1 and WP_028859582.1 and WP_081794416.1).
- ATP + DCMP <-> ADP + DCDP in the cytosol. Cytidylate kinase (dCMP) (EC 2.7.4.25), encoded by WP_028859012.1.
- ATP + DCDP <-> ADP + DCTP in the cytosol. Nucleoside-diphosphate kinase (ATP:dCDP) (EC 2.7.4.6), encoded by WP_028859069.1 or WP_028859275.1.
- DCTP + H+ + H2O -> DUTP + Ammonium in the cytosol. DCTP deaminase (EC 3.5.4.13), encoded by WP_028859285.1.
- DUTP + H2O -> DUMP + H+ + Diphosphate in the cytosol. DUTP diphosphatase (EC 3.6.1.23), encoded by WP_028859683.1 or WP_037032035.1.
- DUMP + 5,10-Methylenetetrahydrofolate -> 7,8-Dihydrofolate + DTMP in the cytosol. Thymidylate synthase (EC 2.1.1.45), encoded by WP_037031427.1 or WP_051584384.1.
- ATP + DTMP <-> ADP + DTDP in the cytosol. DTMP kinase (EC 2.7.4.9), encoded by WP_028858374.1.
- ATP + DTDP <-> ADP + DTTP in the cytosol. Nucleoside-diphosphate kinase (ATP:dTDP) (EC 2.7.4.6), encoded by WP_028859069.1 or WP_028859275.1.
- DTTP + H2O -> DTMP + H+ + Diphosphate in the cytosol. Nucleoside triphosphate pyrophosphorylase (dttp) (EC 3.6.1.19), encoded by WP_037032035.1.
- ATP + DUMP <-> ADP + DUDP in the cytosol. Uridylate kinase (dUMP) (EC 2.7.4.9), encoded by WP_028858701.1.
- ATP + DUDP <-> ADP + DUTP in the cytosol. Nucleoside-diphosphate kinase (ATP:dUDP) (EC 2.7.4.6), encoded by WP_028859069.1 or WP_028859275.1.
- DCTP + H2O -> DCMP + H+ + Diphosphate in the cytosol. Nucleoside triphosphate pyrophosphorylase (dctp) (EC 3.6.1.65), encoded by WP_037032035.1 or WP_051584441.1.
- CTP + H2O -> CMP + H+ + Diphosphate in the cytosol. Nucleoside triphosphate pyrophosphorylase (ctp) (EC 3.6.1.8), encoded by WP_037032035.1 or WP_051584441.1.
- 2 GTP -> 2 Diphosphate + Cyclic diguanosine monophosphate in the cytosol. Diguanylate cyclase, encoded by WP_028857909.1 or WP_028858640.1 or WP_028858699.1 or WP_028858800.1 or WP_028859340.1.
- GTP + H+ + H2O -> Ammonium + XTP in the cytosol. GTP amine hydrolysis (spontaneous), spontaneous (no gene).
- H2O + XTP -> H+ + Diphosphate + Xanthosine 5'-phosphate in the cytosol. Nucleoside triphosphate pyrophosphorylase (xtp) (EC 3.6.1.66), encoded by WP_028859159.1.
- GTP -> 3',5'-Cyclic GMP + Diphosphate in the cytosol. Guanylate cyclase (EC 4.6.1.2), encoded by WP_051584544.1.
- 3',5'-Cyclic GMP + H2O -> GMP + H+ in the cytosol. 3',5'-cyclic-nucleotide phosphodiesterase (EC 3.1.4.35), encoded by WP_037032108.1.
- ATP + GMP <-> ADP + GDP in the cytosol. Guanylate kinase (GMP:ATP) (EC 2.7.4.8), encoded by WP_028857956.1.
- Guanine + H+ + H2O -> Ammonium + Xanthine in the cytosol. Guanine deaminase (EC 3.5.4.3), encoded by WP_028859528.1.
- H2O + NAD+ + Xanthine -> H+ + NADH + Urate in the cytosol. Xanthine dehydrogenase (EC 1.17.1.4), encoded by WP_028859449.1 or WP_037032167.1.
- Guanine + 5-Phospho-alpha-D-ribose 1-diphosphate -> GMP + Diphosphate in the cytosol. Guanine phosphoribosyltransferase (EC 2.4.2.8), encoded by WP_028858852.1 or WP_037031929.1.
- H2O + Hypoxanthine + NAD+ -> H+ + NADH + Xanthine in the cytosol. Hypoxanthine dehydrogenase (EC 1.17.1.4), encoded by WP_028859449.1 or WP_037032167.1.
- Hypoxanthine + 5-Phospho-alpha-D-ribose 1-diphosphate -> IMP + Diphosphate in the cytosol. Hypoxanthine phosphoribosyltransferase (Hypoxanthine) (EC 2.4.2.8), encoded by WP_028858852.1.
- H2O + 5-Phosphoguanylyl(3->5)guanosine -> 2 GMP + H+ in the cytosol. Linear diguanylate phosphodiesterase, no gene assigned.
- ATP + GDP <-> ADP + GTP in the cytosol. Nucleoside-diphosphate kinase (ATP:GDP) (EC 2.7.4.6), encoded by WP_028859069.1 or WP_028859275.1.
- ATP + UDP <-> ADP + UTP in the cytosol. Nucleoside-diphosphate kinase (ATP:UDP) (EC 2.7.4.6), encoded by WP_028859069.1 or WP_028859275.1.
- H2O + UTP -> H+ + Diphosphate + UMP in the cytosol. Nucleoside triphosphate pyrophosphorylase (utp) (EC 3.6.1.8), encoded by WP_037032035.1.
- ATP + H+ + Nicotinate D-ribonucleotide <-> Deamino-NAD+ + Diphosphate in the cytosol. Nicotinate-nucleotide adenylyltransferase (EC 2.7.7.18), encoded by WP_028859866.1 or WP_037031575.1.
- GTP + H2O -> GDP + H+ + Phosphate in the cytosol. Nucleoside-triphosphatase (GTP) (EC 3.6.5.6), encoded by WP_028859279.1.
- GTP + H2O -> GMP + H+ + Diphosphate in the cytosol. Nucleoside triphosphate pyrophosphorylase (gtp) (EC 3.6.1.8), encoded by WP_037032035.1 or WP_051584441.1.
- ATP + H2O -> AMP + H+ + Diphosphate in the cytosol. Nucleoside triphosphate pyrophosphorylase (atp) (EC 3.6.1.8), encoded by WP_037032035.1.
- ADP + Reduced thioredoxin -> DADP + H2O + Oxidized thioredoxin in the cytosol. Ribonucleoside-diphosphate reductase (ADP) (EC 1.17.4.1), encoded by WP_028859582.1 or (WP_028859023.1 and WP_081794416.1) or (WP_028859023.1 and WP_028859582.1 and WP_081794416.1).
- ATP + DAMP <-> ADP + DADP in the cytosol. Deoxyadenylate kinase (EC 2.7.4.3), encoded by WP_028859275.1 or WP_037031926.1.
- ATP + DADP <-> ADP + DATP in the cytosol. Nucleoside-diphosphate kinase (ATP:dADP) (EC 2.7.4.6), encoded by WP_028859069.1 or WP_028859275.1.
- DATP + H2O -> DAMP + H+ + Diphosphate in the cytosol. Nucleoside triphosphate pyrophosphorylase (datp) (EC 3.6.1.19), encoded by WP_037032035.1.
- GDP + Reduced thioredoxin -> DGDP + H2O + Oxidized thioredoxin in the cytosol. Ribonucleoside-diphosphate reductase (GDP) (EC 1.17.4.1), encoded by WP_028859582.1 or (WP_028859023.1 and WP_081794416.1) or (WP_028859023.1 and WP_028859582.1 and WP_081794416.1).
- ATP + DGMP <-> ADP + DGDP in the cytosol. Deoxyguanylate kinase (dGMP:ATP) (EC 2.7.4.8), encoded by WP_028857956.1.
- ATP + DGDP <-> ADP + DGTP in the cytosol. Nucleoside-diphosphate kinase (ATP:dGDP) (EC 2.7.4.6), encoded by WP_028859069.1 or WP_028859275.1.
- DGTP + H2O -> DGMP + H+ + Diphosphate in the cytosol. Nucleoside triphosphate pyrophosphorylase (dgtp) (EC 3.6.1.19), encoded by WP_037032035.1 or WP_051584441.1.
- DGTP + H2O -> Deoxyguanosine + Inorganic triphosphate in the cytosol. Nucleoside triphosphate tripolyhydrolase (EC 3.1.5.1), encoded by WP_028859065.1.
- Reduced thioredoxin + UDP -> DUDP + H2O + Oxidized thioredoxin in the cytosol. Ribonucleoside-diphosphate reductase (UDP) (EC 1.17.4.1), encoded by WP_028859582.1 or (WP_028859023.1 and WP_081794416.1) or (WP_028859023.1 and WP_028859582.1 and WP_081794416.1).

Genes: WP_028859275.1, WP_028859933.1, WP_051584544.1, WP_028859735.1, WP_037031929.1, WP_028858467.1, WP_028858576.1, WP_028859360.1, WP_051584449.1, WP_028859012.1, WP_037031926.1, WP_028859285.1, WP_028857956.1, WP_028857909.1, WP_028858640.1, WP_028858699.1, WP_028858800.1, WP_028859340.1, WP_028858374.1, WP_028859683.1, WP_037032035.1, WP_028859528.1, WP_028858852.1, WP_028859449.1, WP_037032167.1, WP_028859069.1, WP_028859866.1, WP_037031575.1, WP_028859279.1, WP_051584441.1, WP_028859159.1, WP_028859065.1, WP_037032108.1, WP_028859582.1, WP_028859023.1, WP_081794416.1, WP_037031427.1, WP_051584384.1, WP_028858701.1, WP_028859658.1